Dimethylallyl diphosphate biosynthesis in Aeromonas lusitana

Class: Isoprenoid biosynthesis. Proteins placed by automatic annotation (unreviewed entries).

Sub-pathway: dimethylallyl diphosphate from (2E)-4-hydroxy-3-methylbutenyl diphosphate
Step 1 of 1: 4-hydroxy-3-methylbut-2-enyl diphosphate reductase (EC 1.17.7.4). Genes: ispH (CUC44_19805, A0A2M8H4H6)
  dimethylallyl diphosphate + 2 oxidized [2Fe-2S]-[ferredoxin] + H2O = (2E)-4-hydroxy-3-methylbut-2-enyl diphosphate + 2 reduced [2Fe-2S]-[ferredoxin] + 2 H(+) [RHEA:24825]
  isopentenyl diphosphate + 2 oxidized [2Fe-2S]-[ferredoxin] + H2O = (2E)-4-hydroxy-3-methylbut-2-enyl diphosphate + 2 reduced [2Fe-2S]-[ferredoxin] + 2 H(+) [RHEA:24488]
